A KEGG organism pathway
Organism: Pyrococcus sp. ST04 (Prokaryotes > Archaea > Methanobacteriota > Pyrococcus)
Derived from the reference map by orthology, which does not show that the pathway is active here.

Reactions
L-Aspartate <=> D-Aspartate (R00491, EC 5.1.1.13). Catalysed by aspartate racemase: Py04_1643, Py04_1091.
D-Glutamine => D-Glutamate. D-Glutamine + H2O <=> D-Glutamate + Ammonia (R01579, EC 3.5.1.2). Catalysed by phosphoribosylformylglycinamidine synthase subunit PurQ / glutaminase: Py04_0352.

Name of this pathway: D-Amino acid metabolism - Pyrococcus sp. ST04
KEGG pathway pys00470
Class: Metabolism > Metabolism of other amino acids
